EMBL GEMs Streptomyces phaeochromogenes NRRL B 1248: Xylan Metabolism
Organism: Streptomyces phaeochromogenes NRRL B 1248
6 reactions and 3 genes.
The model file names no subsystems; reactions are grouped by the subsystem or pathway that their identifiers have in BiGG, VMH, KEGG or MetaCyc, so a group may be only a fragment of its pathway.

1. Alpha-glucuronidase, de-branching xylan
   H2O + Xylan (4 backbone units, 1 glcur side chain) <=> D-Glucuronate + Xylotetraose  (cytosol)

2. Exo-xylosidase
   3 H2O + Xylotetraose <=> 4 D-Xylose  (cytosol)
   Genes: WP_055610253.1 or WP_055611748.1

3. Exo-xylosidase
   2 H2O + Xylotriose <=> 3 D-Xylose  (cytosol)
   Genes: WP_055610253.1 or WP_055611748.1

4. Exo-xylosidase
   H2O + Xylobiose <=> 2 D-Xylose  (cytosol)
   Genes: WP_055610253.1 or WP_055611748.1

5. Xylanase (endo-acting) (extracellular)
   H2O + Xylan (12 backbone units, 3 glcur side chain) => Xylan (4 backbone units, 1 glcur side chain) + Xylan (8 backbone units, 2 glcur side chain)  (extracellular space)
   Genes: WP_055618169.1

6. Xylanase (endo-acting) (extracellular)
   H2O + Xylan (8 backbone units, 2 glcur side chain) => 2 Xylan (4 backbone units, 1 glcur side chain)  (extracellular space)
   Genes: WP_055618169.1

Genes: WP_055618169.1, WP_055610253.1, WP_055611748.1